# Vesicle trafficking > post-Golgi trafficking > vacuolar protein sorting > regulatory factor (COV1)

Organism: Populus trichocarpa
Source: MapMan bin assignment (PLAZA 5.0)

Genes assigned to this bin (5):
- LOC18100417 (protein CONTINUOUS VASCULAR RING 1)
- LOC7458770 (protein CONTINUOUS VASCULAR RING 1)
- LOC7489777 (protein LIKE COV 2)
- LOC7467805 (protein LIKE COV 2)
- LOC18099287 (protein LIKE COV 3)

Identifier: 22.3.3.3
Parent bin: Vesicle trafficking > post-Golgi trafficking > vacuolar protein sorting
